A KEGG organism pathway
Organism: Myroides odoratimimus (Prokaryotes > Bacteria > Bacteroidota > Myroides)
Projected from a reference pathway through KEGG orthologs, so not all of it need apply to this organism.

Reaction sequence 1
1) Chorismate => Anthranilate. Chorismate + Ammonia <=> Anthranilate + Pyruvate + H2O (R00985, EC 4.1.3.27). Catalysed by anthranilate synthase component I: AS202_06520; anthranilate synthase component II: AS202_06515. Alternatively: Chorismate + L-Glutamine <=> Anthranilate + Pyruvate + L-Glutamate (R00986, EC 4.1.3.27). Catalysed by anthranilate synthase component I: AS202_06520; anthranilate synthase component II: AS202_06515.
2) Anthranilate <=> N-(5-Phospho-D-ribosyl)anthranilate. N-(5-Phospho-D-ribosyl)anthranilate + Diphosphate <=> Anthranilate + 5-Phospho-alpha-D-ribose 1-diphosphate (R01073, EC 2.4.2.18). Catalysed by anthranilate phosphoribosyltransferase: AS202_06510.
3) N-(5-Phospho-D-ribosyl)anthranilate <=> 1-(2-Carboxyphenylamino)-1-deoxy-D-ribulose 5-phosphate (R03509, EC 5.3.1.24). Catalysed by phosphoribosylanthranilate isomerase: AS202_06500.
4) 1-(2-Carboxyphenylamino)-1-deoxy-D-ribulose 5-phosphate <=> Indoleglycerol phosphate. 1-(2-Carboxyphenylamino)-1-deoxy-D-ribulose 5-phosphate <=> Indoleglycerol phosphate + CO2 + H2O (R03508, EC 4.1.1.48). Catalysed by indole-3-glycerol phosphate synthase: AS202_06505.
5) Indoleglycerol phosphate <=> L-Tryptophan. L-Serine + Indoleglycerol phosphate <=> L-Tryptophan + D-Glyceraldehyde 3-phosphate + H2O (R02722, EC 4.2.1.20). Catalysed by tryptophan synthase alpha chain: AS202_06490; tryptophan synthase beta chain: AS202_00580, AS202_06495.

Reaction sequence 2 (genes listed for only part of it)
1) Phosphoenolpyruvate + D-Erythrose 4-phosphate => 2-Dehydro-3-deoxy-D-arabino-heptonate 7-phosphate. Reaction R01826. No gene is listed for this step.
2) 2-Dehydro-3-deoxy-D-arabino-heptonate 7-phosphate => 3-Dehydroquinate. 2-Dehydro-3-deoxy-D-arabino-heptonate 7-phosphate <=> 3-Dehydroquinate + Orthophosphate (R03083, EC 4.2.3.4). Catalysed by 3-dehydroquinate synthase: AS202_14605.
3) 3-Dehydroquinate <=> 3-Dehydroshikimate. 3-Dehydroquinate <=> 3-Dehydroshikimate + H2O (R03084, EC 4.2.1.10). Catalysed by 3-dehydroquinate dehydratase II: AS202_09845.
4) 3-Dehydroshikimate <=> Shikimate. Reaction R02413. No gene is listed for this step.
5) Shikimate => Shikimate 3-phosphate. ATP + Shikimate <=> ADP + Shikimate 3-phosphate (R02412, EC 2.7.1.71). Catalysed by shikimate kinase: AS202_01015.
6) Shikimate 3-phosphate <=> 5-O-(1-Carboxyvinyl)-3-phosphoshikimate. Phosphoenolpyruvate + Shikimate 3-phosphate <=> Orthophosphate + 5-O-(1-Carboxyvinyl)-3-phosphoshikimate (R03460, EC 2.5.1.19). Catalysed by 3-phosphoshikimate 1-carboxyvinyltransferase: AS202_08930.
7) 5-O-(1-Carboxyvinyl)-3-phosphoshikimate => Chorismate. 5-O-(1-Carboxyvinyl)-3-phosphoshikimate <=> Chorismate + Orthophosphate (R01714, EC 4.2.3.5). Catalysed by chorismate synthase: AS202_13820.

Reaction sequence 3
1) Chorismate <=> Prephenate (R01715, EC 5.4.99.5). Catalysed by chorismate mutase: AS202_08855.
2) Prephenate => Phenylpyruvate. Prephenate <=> Phenylpyruvate + H2O + CO2 (R01373, EC 4.2.1.51). Catalysed by prephenate dehydratase: AS202_17540.
3) Phenylpyruvate <=> L-Phenylalanine. L-Phenylalanine + 2-Oxoglutarate <=> Phenylpyruvate + L-Glutamate (R00694, EC 2.6.1.1, 2.6.1.9). Catalysed by aspartate aminotransferase: AS202_16285, AS202_07610; histidinol-phosphate aminotransferase: AS202_16215, AS202_04465.

Reaction sequence 4
1) Chorismate <=> Prephenate. Reaction R01715 (AS202_08855), as in step 1 of reaction sequence 3.
2) Prephenate <=> 3-(4-Hydroxyphenyl)pyruvate. Prephenate + NAD+ <=> 3-(4-Hydroxyphenyl)pyruvate + CO2 + NADH + H+ (R01728, EC 1.3.1.12). Catalysed by prephenate dehydrogenase: AS202_06805.
3) 3-(4-Hydroxyphenyl)pyruvate <=> L-Tyrosine. L-Tyrosine + 2-Oxoglutarate <=> 3-(4-Hydroxyphenyl)pyruvate + L-Glutamate (R00734, EC 2.6.1.1, 2.6.1.9). Catalysed by aspartate aminotransferase: AS202_16285, AS202_07610; histidinol-phosphate aminotransferase: AS202_16215, AS202_04465.

Further reactions
* L-Arogenate => L-Phenylalanine. L-Arogenate <=> L-Phenylalanine + H2O + CO2 (R00691, EC 4.2.1.51). Catalysed by prephenate dehydratase: AS202_17540.
* Indoleglycerol phosphate <=> Indole. Indoleglycerol phosphate <=> Indole + D-Glyceraldehyde 3-phosphate (R02340, EC 4.2.1.20). Catalysed by tryptophan synthase alpha chain: AS202_06490; tryptophan synthase beta chain: AS202_00580, AS202_06495.
* Indole => L-Tryptophan. L-Serine + Indole <=> L-Tryptophan + H2O (R00674, EC 4.2.1.20). Catalysed by tryptophan synthase alpha chain: AS202_06490; tryptophan synthase beta chain: AS202_00580, AS202_06495.
* L-Phenylalanine => L-Tyrosine. Tetrahydrobiopterin + L-Phenylalanine + Oxygen <=> Dihydrobiopterin + L-Tyrosine + H2O (R01795, EC 1.14.16.1). Catalysed by phenylalanine-4-hydroxylase: AS202_03075.

The pathway described above: Phenylalanine, tyrosine and tryptophan biosynthesis - Myroides odoratimimus
KEGG pathway mod00400
Class: Metabolism > Amino acid metabolism

Modules complete in this genome
* Tryptophan biosynthesis, chorismate => tryptophan (M00023)
